Bile acid biosynthesis in Cettia cetti

Class: Lipid metabolism. Proteins placed by automatic annotation (unreviewed entries).

Other members. Genes: Cyp7a1 (CETCET_R03578, A0A7L3QQZ8)
